GAPFILLING (hanpo-GEM): Biosynthesis of unsaturated fatty acids
Organism: Ogataea polymorpha
66 reactions and 10 genes.

reaction | equation | compartment | EC | gene rule | PMID
r_0100: acetyl-CoA C-acyltransferase (palmitoyl-CoA) | 3-oxooctadecanoyl-CoA + CoA -> acetyl-CoA + palmitoyl-CoA | peroxisome | 2.3.1.16 | Hanpo2_16634 or Hanpo2_93183 | -
r_0123: acyl-CoA oxidase (hexadecanoyl-CoA) | oxygen + palmitoyl-CoA -> hexadec-2-enoyl-CoA + hydrogen peroxide | peroxisome | 1.3.3.6 | Hanpo2_15513 | -
r_0101: acetyl-CoA C-acyltransferase (tetracosanoyl-CoA) | 3-oxohexacosanoyl-CoA + CoA -> acetyl-CoA + tetracosanoyl-CoA | peroxisome | 2.3.1.16 | Hanpo2_16634 or Hanpo2_93183 | -
r_2241: acyl-CoA oxidase (tetracosanoyl-CoA) | oxygen + tetracosanoyl-CoA -> hydrogen peroxide + trans-tetracos-2-enoyl-CoA | peroxisome | 1.3.3.6 | Hanpo2_15513 | -
r_0102: acetyl-CoA C-acyltransferase (myristoyl-CoA) | 3-oxopalmitoyl-CoA + CoA -> acetyl-CoA + myristoyl-CoA | peroxisome | 2.3.1.16 | Hanpo2_16634 or Hanpo2_93183 | -
r_0125: acyl-CoA oxidase (tetradecanoyl-CoA) | myristoyl-CoA + oxygen -> hydrogen peroxide + trans-tetradec-2-enoyl-CoA | peroxisome | 1.3.3.6 | Hanpo2_15513 | -
r_0105: acetyl-CoA C-acyltransferase (lauroyl-CoA) | 3-oxotetradecanoyl-CoA + CoA -> acetyl-CoA + lauroyl-CoA | peroxisome | 2.3.1.16 | Hanpo2_16634 or Hanpo2_93183 | -
r_0121: acyl-CoA oxidase (dodecanoyl-CoA) | lauroyl-CoA + oxygen -> hydrogen peroxide + trans-dodec-2-enoyl-CoA | peroxisome | 1.3.3.6 | Hanpo2_15513 | -
r_0106: acetyl-CoA C-acyltransferase (octanoyl-CoA) | 3-oxodecanoyl-CoA + CoA -> acetyl-CoA + octanoyl-CoA | peroxisome | 2.3.1.16 | Hanpo2_16634 or Hanpo2_93183 | -
r_2238: acyl-CoA oxidase (octanoyl-CoA) | octanoyl-CoA + oxygen -> hydrogen peroxide + trans-oct-2-enoyl-CoA | peroxisome | 1.3.3.6 | Hanpo2_15513 | -
r_0107: acetyl-CoA C-acyltransferase (decanoyl-CoA) | 3-oxolauroyl-CoA + CoA -> acetyl-CoA + decanoyl-CoA | peroxisome | 2.3.1.16 | Hanpo2_16634 or Hanpo2_93183 | -
r_0120: acyl-CoA oxidase (decanoyl-CoA) | decanoyl-CoA + oxygen -> hydrogen peroxide + trans-dec-2-enoyl-CoA | peroxisome | 1.3.3.6 | Hanpo2_15513 | -
r_0122: acyl-CoA oxidase (hexacosanoyl-CoA) | hexacosanoyl-CoA + oxygen -> hydrogen peroxide + trans-hexacos-2-enoyl-CoA | peroxisome | 1.3.3.6 | Hanpo2_15513 | -
r_2154: elongase I (3-oxotetradecanoyl-CoA) | lauroyl-CoA + malonyl-CoA + H+ -> CO2 + CoA + 3-oxotetradecanoyl-CoA | endoplasmic reticulum membrane | 2.3.1.199 | Hanpo2_85337 or Hanpo2_87824 | -
r_2161: B-ketoacyl-CoA reductase ((S)-3-hydroxytetradecanoyl-CoA) | H+ + 3-oxotetradecanoyl-CoA + NADPH -> NADP(+) + (S)-3-hydroxytetradecanoyl-CoA | endoplasmic reticulum membrane | 1.1.1.330 | Hanpo2_15214 | -
r_2168: B-hydroxyacyl-CoA dehydratase (trans-tetradec-2-enoyl-CoA) | (S)-3-hydroxytetradecanoyl-CoA <-> H2O + trans-tetradec-2-enoyl-CoA | endoplasmic reticulum membrane | 4.2.1.134 | Hanpo2_17379 | -
r_2175: trans-2-enoyl-CoA reductase (n-C14:0CoA) | H+ + NADPH + trans-tetradec-2-enoyl-CoA -> myristoyl-CoA + NADP(+) | endoplasmic reticulum membrane | 1.3.1.93 | Hanpo2_15639 | -
r_2155: elongase I (3-oxopalmitoyl-CoA) | malonyl-CoA + H+ + myristoyl-CoA -> CO2 + CoA + 3-oxopalmitoyl-CoA | endoplasmic reticulum membrane | 2.3.1.199 | Hanpo2_85337 or Hanpo2_87824 | -
r_2162: B-ketoacyl-CoA reductase ((S)-3-hydroxypalmitoyl-CoA) | H+ + 3-oxopalmitoyl-CoA + NADPH -> NADP(+) + (S)-3-hydroxypalmitoyl-CoA | endoplasmic reticulum membrane | 1.1.1.330 | Hanpo2_15214 | -
r_2169: B-hydroxyacyl-CoA dehydratase (trans-hexadec-2-enoyl-CoA) | (S)-3-hydroxypalmitoyl-CoA <-> H2O + trans-hexadec-2-enoyl-CoA | endoplasmic reticulum membrane | 4.2.1.134 | Hanpo2_17379 | -
r_2176: trans-2-enoyl-CoA reductase (n-C16:0CoA) | H+ + NADPH + trans-hexadec-2-enoyl-CoA -> palmitoyl-CoA + NADP(+) | endoplasmic reticulum membrane | 1.3.1.93 | Hanpo2_15639 | -
r_2156: elongase II (3-oxooctadecanoyl-CoA) | malonyl-CoA + H+ + palmitoyl-CoA -> CO2 + CoA + 3-oxooctadecanoyl-CoA | endoplasmic reticulum membrane | 2.3.1.199 | Hanpo2_85337 or Hanpo2_87824 | -
r_2163: B-ketoacyl-CoA reductase (3-hydroxyoctadecanoyl-CoA) | H+ + 3-oxooctadecanoyl-CoA + NADPH -> NADP(+) + 3-hydroxyoctadecanoyl-CoA | endoplasmic reticulum membrane | 1.1.1.330 | Hanpo2_15214 | -
r_2170: B-hydroxyacyl-CoA dehydratase (trans-octadec-2-enoyl-CoA) | 3-hydroxyoctadecanoyl-CoA <-> H2O + trans-octadec-2-enoyl-CoA | endoplasmic reticulum membrane | 4.2.1.134 | Hanpo2_17379 | -
r_2177: trans-2-enoyl-CoA reductase (n-C18:0CoA) | H+ + NADPH + trans-octadec-2-enoyl-CoA -> stearoyl-CoA + NADP(+) | endoplasmic reticulum membrane | 1.3.1.93 | Hanpo2_15639 | -
r_2157: elongase II or III (3-oxoicosanoyl-CoA) | malonyl-CoA + H+ + stearoyl-CoA -> CO2 + CoA + 3-oxoicosanoyl-CoA | endoplasmic reticulum membrane | 2.3.1.199 | Hanpo2_85337 or Hanpo2_87824 | -
r_2164: B-ketoacyl-CoA reductase (3-hydroxyicosanoyl-CoA) | H+ + 3-oxoicosanoyl-CoA + NADPH -> NADP(+) + 3-hydroxyicosanoyl-CoA | endoplasmic reticulum membrane | 1.1.1.330 | Hanpo2_15214 | -
r_2171: B-hydroxyacyl-CoA dehydratase (trans-icos-2-enoyl-CoA) | 3-hydroxyicosanoyl-CoA <-> H2O + trans-icos-2-enoyl-CoA | endoplasmic reticulum membrane | 4.2.1.134 | Hanpo2_17379 | -
r_2178: trans-2-enoyl-CoA reductase (n-C20:0CoA) | H+ + NADPH + trans-icos-2-enoyl-CoA -> icosanoyl-CoA + NADP(+) | endoplasmic reticulum membrane | 1.3.1.93 | Hanpo2_15639 | -
r_2158: elongase II or III (3-oxodocosanoyl-CoA) | malonyl-CoA + H+ + icosanoyl-CoA -> CO2 + CoA + 3-oxodocosanoyl-CoA | endoplasmic reticulum membrane | 2.3.1.199 | Hanpo2_85337 or Hanpo2_87824 | -
r_2165: B-ketoacyl-CoA reductase (3-hydroxydocosanoyl-CoA) | H+ + 3-oxodocosanoyl-CoA + NADPH -> NADP(+) + 3-hydroxydocosanoyl-CoA | endoplasmic reticulum membrane | 1.1.1.330 | Hanpo2_15214 | -
r_2172: B-hydroxyacyl-CoA dehydratase (trans-docos-2-enoyl-CoA) | 3-hydroxydocosanoyl-CoA <-> H2O + trans-docos-2-enoyl-CoA | endoplasmic reticulum membrane | 4.2.1.134 | Hanpo2_17379 | -
r_2179: trans-2-enoyl-CoA reductase (n-C22:0CoA) | H+ + NADPH + trans-docos-2-enoyl-CoA -> docosanoyl-CoA + NADP(+) | endoplasmic reticulum membrane | 1.3.1.93 | Hanpo2_15639 | -
r_2159: elongase II or III (3-oxotetracosanoyl-CoA) | malonyl-CoA + H+ + docosanoyl-CoA -> CO2 + CoA + 3-oxotetracosanoyl-CoA | endoplasmic reticulum membrane | 2.3.1.199 | Hanpo2_85337 or Hanpo2_87824 | -
r_2166: B-ketoacyl-CoA reductase (3-hydroxytetracosanoyl-CoA) | H+ + 3-oxotetracosanoyl-CoA + NADPH -> NADP(+) + 3-hydroxytetracosanoyl-CoA | endoplasmic reticulum membrane | 1.1.1.330 | Hanpo2_15214 | -
r_2173: B-hydroxyacyl-CoA dehydratase (trans-tetracos-2-enoyl-CoA) | 3-hydroxytetracosanoyl-CoA <-> H2O + trans-tetracos-2-enoyl-CoA | endoplasmic reticulum membrane | 4.2.1.134 | Hanpo2_17379 | -
r_2180: trans-2-enoyl-CoA reductase (n-C24:0CoA) | H+ + NADPH + trans-tetracos-2-enoyl-CoA -> tetracosanoyl-CoA + NADP(+) | endoplasmic reticulum membrane | 1.3.1.93 | Hanpo2_15639 | -
r_2160: elongase III (3-oxohexacosanoyl-CoA) | malonyl-CoA + H+ + tetracosanoyl-CoA -> CO2 + CoA + 3-oxohexacosanoyl-CoA | endoplasmic reticulum membrane | 2.3.1.199 | Hanpo2_85337 or Hanpo2_87824 | -
r_2167: B-ketoacyl-CoA reductase ((S)-3-hydroxyhexacosanoyl-CoA) | H+ + 3-oxohexacosanoyl-CoA + NADPH -> NADP(+) + (S)-3-hydroxyhexacosanoyl-CoA | endoplasmic reticulum membrane | 1.1.1.330 | Hanpo2_15214 | -
r_2174: B-hydroxyacyl-CoA dehydratase (trans-hexacos-2-enoyl-CoA) | (S)-3-hydroxyhexacosanoyl-CoA <-> H2O + trans-hexacos-2-enoyl-CoA | endoplasmic reticulum membrane | 4.2.1.134 | Hanpo2_17379 | -
r_2181: trans-2-enoyl-CoA reductase (n-C26:0CoA) | H+ + NADPH + trans-hexacos-2-enoyl-CoA -> NADP(+) + hexacosanoyl-CoA | endoplasmic reticulum membrane | 1.3.1.93 | Hanpo2_15639 | -
r_2183: stearoyl-CoA desaturase (n-C18:0CoA -> n-C18:1CoA), ER membrane | H+ + stearoyl-CoA + oxygen + NADH -> 2 H2O + NAD + oleoyl-CoA | endoplasmic reticulum membrane | 1.14.19.1 | Hanpo2_15704 or Hanpo2_17196 | -
r_2182: palmitoyl-CoA desaturase (n-C16:0CoA -> n-C16:1CoA), ER membrane | H+ + palmitoyl-CoA + oxygen + NADH -> 2 H2O + palmitoleoyl-CoA(4-) + NAD | endoplasmic reticulum membrane | 1.14.19.1 | Hanpo2_15704 or Hanpo2_17196 | -
r_2242: acyl-CoA oxidase (palmitoleoyl-CoA) | oxygen + palmitoleoyl-CoA(4-) -> hydrogen peroxide + trans-2,cis-9-hexadecadienoyl-CoA | peroxisome | 1.3.3.6 | Hanpo2_15513 | -
r_2245: acyl-CoA oxidase (oleoyl-CoA) | oleoyl-CoA + oxygen -> hydrogen peroxide + trans-2,cis-9-octadecadienoyl-CoA | peroxisome | 1.3.3.6 | Hanpo2_15513 | -
r_2283: acetyl-CoA C-acyltransferase (acetyl-CoA) | CoA + acetoacetyl-CoA -> 2 acetyl-CoA | peroxisome | 2.3.1.16 | Hanpo2_16634 or Hanpo2_93183 | -
r_2284: acetyl-CoA C-acyltransferase (butanoyl-CoA) | CoA + 3-oxohexanoyl-CoA -> acetyl-CoA + butanoyl-CoA | peroxisome | 2.3.1.16 | Hanpo2_16634 or Hanpo2_93183 | -
r_2236: acyl-CoA oxidase (butanoyl-CoA) | oxygen + butanoyl-CoA -> hydrogen peroxide + but-2-enoyl-CoA | peroxisome | 1.3.3.6 | Hanpo2_15513 | -
r_2285: acetyl-CoA C-acyltransferase (hexanoyl-CoA) | CoA + 3-oxooctanoyl-CoA -> acetyl-CoA + hexanoyl-CoA | peroxisome | 2.3.1.16 | Hanpo2_16634 or Hanpo2_93183 | -
r_2237: acyl-CoA oxidase (hexanoyl-CoA) | oxygen + hexanoyl-CoA -> hydrogen peroxide + trans-hex-2-enoyl-CoA | peroxisome | 1.3.3.6 | Hanpo2_15513 | -
r_2286: acetyl-CoA C-acyltransferase (stearoyl-CoA) | CoA + 3-oxoicosanoyl-CoA -> acetyl-CoA + stearoyl-CoA | peroxisome | 2.3.1.16 | Hanpo2_16634 or Hanpo2_93183 | -
r_0124: acyl-CoA oxidase (octadecanoyl-CoA) | oxygen + stearoyl-CoA -> hydrogen peroxide + trans-octadec-2-enoyl-CoA | peroxisome | 1.3.3.6 | Hanpo2_15513 | -
r_2287: acetyl-CoA C-acyltransferase (icosanoyl-CoA) | CoA + 3-oxodocosanoyl-CoA -> acetyl-CoA + icosanoyl-CoA | peroxisome | 2.3.1.16 | Hanpo2_16634 or Hanpo2_93183 | -
r_2239: acyl-CoA oxidase (icosanoyl-CoA) | oxygen + icosanoyl-CoA -> hydrogen peroxide + trans-icos-2-enoyl-CoA | peroxisome | 1.3.3.6 | Hanpo2_15513 | -
r_2288: acetyl-CoA C-acyltransferase (docosanoyl-CoA) | CoA + 3-oxotetracosanoyl-CoA -> acetyl-CoA + docosanoyl-CoA | peroxisome | 2.3.1.16 | Hanpo2_16634 or Hanpo2_93183 | -
r_2240: acyl-CoA oxidase (docosanoyl-CoA) | oxygen + docosanoyl-CoA -> hydrogen peroxide + trans-docos-2-enoyl-CoA | peroxisome | 1.3.3.6 | Hanpo2_15513 | -
r_2289: acetyl-CoA C-acyltransferase (cis-tetradec-7-enoyl-CoA) | CoA + 3-oxo-cis-hexadec-9-enoyl-CoA -> acetyl-CoA + cis-tetradec-7-enoyl-CoA | peroxisome | 2.3.1.16 | Hanpo2_16634 or Hanpo2_93183 | -
r_2243: acyl-CoA oxidase (cis-tetradec-7-enoyl-CoA) | oxygen + cis-tetradec-7-enoyl-CoA -> hydrogen peroxide + trans-2,cis-7-tetradecadienoyl-CoA | peroxisome | 1.3.3.6 | Hanpo2_15513 | -
r_2290: acetyl-CoA C-acyltransferase (cis-dodec-5-enoyl-CoA) | CoA + 3-oxo-cis-tetradec-7-enoyl-CoA -> acetyl-CoA + cis-dodec-5-enoyl-CoA | peroxisome | 2.3.1.16 | Hanpo2_16634 or Hanpo2_93183 | -
r_2244: acyl-CoA oxidase (cis-dodec-5-enoyl-CoA) | oxygen + cis-dodec-5-enoyl-CoA -> hydrogen peroxide + trans-2,cis-5-dodecadienoyl-CoA | peroxisome | 1.3.3.6 | Hanpo2_15513 | -
r_2291: acetyl-CoA C-acyltransferase (cis-dec-3-enoyl-CoA) | CoA + 3-oxo-cis-dodec-5-enoyl-CoA -> acetyl-CoA + cis-dec-3-enoyl-CoA | peroxisome | 2.3.1.16 | Hanpo2_16634 or Hanpo2_93183 | -
r_2292: acetyl-CoA C-acyltransferase (cis-hexadec-7-enoyl-CoA) | CoA + 3-oxo-cis-octadec-9-enoyl-CoA -> acetyl-CoA + cis-hexadec-7-enoyl-CoA | peroxisome | 2.3.1.16 | Hanpo2_16634 or Hanpo2_93183 | -
r_2246: acyl-CoA oxidase (cis-hexadec-7-enoyl-CoA) | oxygen + cis-hexadec-7-enoyl-CoA -> hydrogen peroxide + trans-2,cis-7-hexadecadienoyl-CoA | peroxisome | 1.3.3.6 | Hanpo2_15513 | -
r_2293: acetyl-CoA C-acyltransferase (cis-tetradec-5-enoyl-CoA) | CoA + 3-oxo-cis-hexadec-7-enoyl-CoA -> acetyl-CoA + cis-tetradec-5-enoyl-CoA | peroxisome | 2.3.1.16 | Hanpo2_16634 or Hanpo2_93183 | -
r_2247: acyl-CoA oxidase (cis-tetradec-5-enoyl-CoA) | oxygen + cis-tetradec-5-enoyl-CoA -> hydrogen peroxide + trans-2,cis-5-tetradecadienoyl-CoA | peroxisome | 1.3.3.6 | Hanpo2_15513 | -
r_2294: acetyl-CoA C-acyltransferase (cis-dodec-3-enoyl-CoA) | CoA + 3-oxo-cis-tetradec-5-enoyl-CoA -> acetyl-CoA + cis-dodec-3-enoyl-CoA | peroxisome | 2.3.1.16 | Hanpo2_16634 or Hanpo2_93183 | -